Organism: Ceratophyllum demersum
Source: MapMan bin assignment (PLAZA 5.0)

Genes assigned to this bin (1):
- CDE07G1485

MapMan bin: Lipid metabolism > glycerolipid biosynthesis > phosphatidylcholine > choline homeostasis > choline kinase
Identifier: 5.2.5.5.2
Parent bin: Lipid metabolism > glycerolipid biosynthesis > phosphatidylcholine > choline homeostasis
